# Signaling pathways regulating pluripotency of stem cells - Pongo pygmaeus (Bornean orangutan)
KEGG pathway ppyg04550
Organism: Pongo pygmaeus (Bornean orangutan) (Eukaryotes > Animals > Mammals > Primates)
Projected from a reference pathway through KEGG orthologs, so not all of it need apply to this organism.
Class: Cellular Processes > Cellular community - eukaryotes

Pluripotent stem cells (PSCs) are basic cells with an indefinite self-renewal capacity and the potential to generate all the cell types of the three germinal layers. The types of PSCs known to date include embryonic stem (ES) and induced pluripotent stem (iPS) cells. ES cells are derived from the inner cell mass (ICM) of blastocyst-stage embryos. iPS cells are generated by reprogramming somatic cells back to pluripotent state with defined reprogramming factors, Oct4, Sox2, Klf4 and c-Myc (also known as Yamanaka factors). PSCs including ES cells and iPS cells are categorized into two groups by their morphology, gene expression profile and external signal dependence. Conventional mouse-type ES/iPS cells are called 'naive state' cells. They are mainly maintained under the control of LIF and BMP signaling. On the other hand, human-type ES/iPS cells, which are in need of Activin and FGF signaling, are termed 'primed state'. However, these signaling pathways converge towards the activation of a core transcriptional network that is similar in both groups and involves OCt4, Nanog and Sox2. The three transcription factors and their downstream target genes coordinately promote self-renewal and pluripotency.

[Interactions and regulation (reference wiring, genes placed by orthology)]
* LIF activates LIFR/IL6ST.
* LIFR/IL6ST activates JAK1/JAK2/JAK3, GRB2 and PIK3CD group (PIK3CD, PIK3CB, PIK3CA, PIK3R2, PIK3R1, PIK3R3).
* PIK3CD group indirectly activates AKT1/AKT2/AKT3.
* GRB2 indirectly activates MAP2K1/MAP2K2.
* MAP2K1/MAP2K2 activates MAPK3/MAPK1 by phosphorylation.
* MAPK3/MAPK1 inhibits TBX3.
* TBX3 induces expression of NANOG/129010260 [NANOG].
* NANOG/129010260 [NANOG] induces expression of POU5F1/POU5F1B/129009589 [POU5F].
* POU5F1/POU5F1B/129009589 [POU5F] induces expression of SOX2.
* SOX2 induces expression of NANOG/129010260 [NANOG].
* JAK1/JAK2/JAK3 activates STAT3.
* STAT3 induces expression of KLF4 and MYC.
* KLF4 induces expression of SOX2.
* INHBA group (INHBA, INHBB, INHBC, INHBE) activates ACVR1B group (ACVR1B, ACVR1C, ACVR2A, ACVR2B).
* ACVR1B group activates SMAD2/SMAD3.
* NODAL activates ACVR1B group.
* BMP4 activates BMPR1A group (BMPR1A, BMPR1B, ACVR1, BMPR2).
* BMPR1A group activates SMAD1/SMAD5/SMAD9.
* BMPR1A group indirectly inhibits MAPK3/MAPK1 and MAPK12 group (MAPK12, MAPK11, MAPK14, MAPK13).
* SMAD1/SMAD5/SMAD9 induces expression of DUSP9 and ID1 group (ID1, ID2, ID3, ID4).
* SMAD1/SMAD5/SMAD9 binds SMAD4.
* DUSP9 inhibits MAPK3/MAPK1.
* WNT1 group (WNT1, WNT2B, WNT2, WNT4, WNT5B, WNT5A, WNT6, WNT7B, WNT7A, WNT9B, WNT9A, WNT10B, WNT10A, WNT11, WNT16) activates FZD2 group (FZD2, FZD3, FZD4, FZD8, FZD5, FZD6, FZD7, FZD1, FZD10, FZD9).
* FZD2 group activates DVL1/DVL2/DVL3.
* DVL1/DVL2/DVL3 inhibits GSK3B.
* GSK3B inhibits CTNNB1 by phosphorylation.
* CTNNB1 inhibits TCF3.
* TCF3 represses expression of ESRRB.
* The complex of APC2/APC + AXIN1/AXIN2 + CTNNB1 activates TCF7.
* SMAD2/SMAD3 binds SMAD4.
* FGF2 activates FGFR1 group (FGFR1, FGFR2, FGFR3, FGFR4).
* FGFR1 group activates HRAS/KRAS/NRAS and PIK3CD group.
* HRAS/KRAS/NRAS activates RAF1.
* RAF1 activates MAP2K1/MAP2K2 by phosphorylation.
* IGF1 activates IGF1R.
* IGF1R activates PIK3CD group.
* WNT1 group activates FZD2 group.
* GSK3B inhibits MYC by phosphorylation.

[Genes]
* WNT2B (129021014): wingless-type MMTV integration site family, member 2 [K00182]
* WNT2 (129040729): wingless-type MMTV integration site family, member 2 [K00182]
* WNT4 (129016345): wingless-type MMTV integration site family, member 4 [K00408]
* WNT5B (129009539): wingless-type MMTV integration site family, member 5 [K00444]
* WNT5A (129033921): wingless-type MMTV integration site family, member 5 [K00444]
* WNT6 (129031815): wingless-type MMTV integration site family, member 6 [K00445]
* WNT7B (129023595): wingless-type MMTV integration site family, member 7 [K00572]
* WNT7A (129033553): wingless-type MMTV integration site family, member 7 [K00572]
* PIK3CD (129008277): (RefSeq) phosphatidylinositol 4,5-bisphosphate 3-kinase catalytic subunit delta isoform isoform X1 [K00922; EC 2.7.1.153]
* PIK3CB (129033450): (RefSeq) phosphatidylinositol 4,5-bisphosphate 3-kinase catalytic subunit beta isoform isoform X1 [K00922; EC 2.7.1.153]
* PIK3CA (129034089): (RefSeq) phosphatidylinositol 4,5-bisphosphate 3-kinase catalytic subunit alpha isoform [K00922; EC 2.7.1.153]
* WNT9B (129017910): wingless-type MMTV integration site family, member 9 [K01064]
* WNT9A (129021683): wingless-type MMTV integration site family, member 9 [K01064]
* WNT10B (129009392): wingless-type MMTV integration site family, member 10 [K01357]
* WNT10A (129031816): wingless-type MMTV integration site family, member 10 [K01357]
* WNT11 (129008081): wingless-type MMTV integration site family, member 11 [K01384]
* WNT16 (129041298): wingless-type MMTV integration site family, member 16 [K01558]
* APC2 (129020685): (RefSeq) adenomatous polyposis coli protein 2 isoform X3 [K02085]
* APC (129036974): (RefSeq) adenomatous polyposis coli protein isoform X1 [K02085]
* CTNNB1 (129033619): catenin beta 1 [K02105]
* AXIN1 (129015517): (RefSeq) axin-1 isoform X1 [K02157]
* FZD2 (129018191): frizzled 2 [K02235]
* FZD3 (129042731): frizzled 3 [K02329]
* DVL1 (129010803): segment polarity protein dishevelled [K02353]
* DVL2 (129017471): segment polarity protein dishevelled [K02353]
* DVL3 (129033544): segment polarity protein dishevelled [K02353]
* FZD4 (129007301): frizzled 4 [K02354]
* FZD8 (129006053): frizzled 5/8 [K02375]
* FZD5 (129031952): frizzled 5/8 [K02375]
* FZD6 (129042367): frizzled 6 [K02376]
* FZD7 (129032101): frizzled 1/7 [K02432]
* FZD1 (129041171): frizzled 1/7 [K02432]
* TCF7 (129036888): transcription factor 7 [K02620]
* PIK3R2 (129020276): phosphoinositide-3-kinase regulatory subunit alpha/beta/delta [K02649]
* PIK3R1 (129036613): phosphoinositide-3-kinase regulatory subunit alpha/beta/delta [K02649]
* PIK3R3 (129037454): phosphoinositide-3-kinase regulatory subunit alpha/beta/delta [K02649]
* HRAS (129007179): GTPase HRas [K02833]
* FZD10 (129010800): frizzled 9/10 [K02842]
* FZD9 (129040026): frizzled 9/10 [K02842]
* GSK3B (129033779): (RefSeq) glycogen synthase kinase-3 beta isoform X1 [K03083; EC 2.7.11.26]
* WNT1 (129009393): wingless-type MMTV integration site family, member 1 [K03209]
* FGFR1 (129042504): (RefSeq) fibroblast growth factor receptor 1 isoform X1 [K04362; EC 2.7.10.1]
* GRB2 (129016725): growth factor receptor-bound protein 2 [K04364]
* RAF1 (129032695): (RefSeq) RAF proto-oncogene serine/threonine-protein kinase isoform X1 [K04366; EC 2.7.11.1]
* MAP2K1 (129014430): (RefSeq) dual specificity mitogen-activated protein kinase kinase 1 [K04368; EC 2.7.12.2]
* MAP2K2 (129020439): (RefSeq) dual specificity mitogen-activated protein kinase kinase 2 [K04369; EC 2.7.12.2]
* MAPK3 (129015849): (RefSeq) mitogen-activated protein kinase 3 [K04371; EC 2.7.11.24]
* MAPK1 (129022833): (RefSeq) mitogen-activated protein kinase 1 [K04371; EC 2.7.11.24]
* MYC (129042796): Myc proto-oncogene protein [K04377]
* AXIN2 (129016667): axin 2 [K04385]
* MAPK12 (129023434): (RefSeq) mitogen-activated protein kinase 12 isoform X7 [K04441; EC 2.7.11.24]
* MAPK11 (129023436): (RefSeq) mitogen-activated protein kinase 11 isoform X1 [K04441; EC 2.7.11.24]
* MAPK14 (129038359): (RefSeq) mitogen-activated protein kinase 14 isoform X2 [K04441; EC 2.7.11.24]
* MAPK13 (129038547): (RefSeq) mitogen-activated protein kinase 13 isoform X1 [K04441; EC 2.7.11.24]
* JAK2 (129043691): (RefSeq) tyrosine-protein kinase JAK2 [K04447; EC 2.7.10.2]
* AKT1 (129012311): (RefSeq) RAC-alpha serine/threonine-protein kinase isoform X1 [K04456; EC 2.7.11.1]
* AKT2 (129019700): (RefSeq) RAC-beta serine/threonine-protein kinase isoform X1 [K04456; EC 2.7.11.1]
* AKT3 (129043915): (RefSeq) RAC-gamma serine/threonine-protein kinase isoform X1 [K04456; EC 2.7.11.1]
* SMAD2 (129018710): mothers against decapentaplegic homolog 2 [K04500]
* SMAD4 (129018723): mothers against decapentaplegic homolog 4 [K04501]
* BMP4 (129012077): (RefSeq) bone morphogenetic protein 4 isoform X1 [K04662]
* NODAL (129006596): (RefSeq) nodal homolog [K04666]
* INHBA (129041057): (RefSeq) inhibin beta A chain [K04667]
* LEFTY2 (129044235): (RefSeq) left-right determination factor 2 [K04668]
* 129044243: left-right determination factor 1-like [K04668]
* ACVR2A (129031481): (RefSeq) activin receptor type-2A isoform X1 [K04670; EC 2.7.11.30]
* BMPR2 (129032110): (RefSeq) bone morphogenetic protein receptor type-2 isoform X1 [K04671; EC 2.7.11.30]
* BMPR1A (129045297): (RefSeq) bone morphogenetic protein receptor type-1A [K04673; EC 2.7.11.30]
* ACVR1 (129031491): (RefSeq) activin receptor type-1 [K04675; EC 2.7.11.30]
* SMAD1 (129035256): mothers against decapentaplegic homolog 1 [K04676]
* ID1 (129021470): DNA-binding protein inhibitor ID1 [K04680]
* STAT3 (129017274): signal transducer and activator of transcription 3 [K04692]
* LIFR (129037442): leukemia inhibitory factor receptor [K05058]
* IL6ST (129036604): interleukin 6 signal transducer [K05060]
* IGF1R (129013948): (RefSeq) insulin-like growth factor 1 receptor isoform X1 [K05087; EC 2.7.10.1]
* FGFR2 (129006371): (RefSeq) fibroblast growth factor receptor 2 isoform X3 [K05093; EC 2.7.10.1]
* FGFR3 (129035231): (RefSeq) fibroblast growth factor receptor 3 isoform X1 [K05094; EC 2.7.10.1]
* FGFR4 (129037451): (RefSeq) fibroblast growth factor receptor 4 [K05095; EC 2.7.10.1]
* LIF (129023506): (RefSeq) leukemia inhibitory factor [K05419]
* IGF1 (129010938): (RefSeq) insulin-like growth factor I isoform X1 [K05459]
* KRAS (129009714): GTPase KRas [K07827]
* NRAS (129019833): GTPase NRas [K07828]
* ONECUT1 (129014457): one cut domain, family member 1 (hepatocyte nuclear factor 6) [K08026]
* PAX6 (129008955): paired box protein 6 [K08031]
* ESRRB (129012468): estrogen-related receptor beta [K08553]
* TCF3 (129020695): transcription factor E2-alpha [K09063]
* HAND1 (129036800): heart-and neural crest derivatives-expressed protein 1 [K09071]
* NEUROG1 (129037598): neurogenin 1 [K09081]
* REST (129034885): RE1-silencing transcription factor [K09222]
* HOXB1 (129016606): homeobox protein HoxA/B/D1 [K09301]
* HOXD1 (129031516): homeobox protein HoxA/B/D1 [K09301]
* HOXA1 (129040585): homeobox protein HoxA/B/D1 [K09301]
* OTX1 (129030152): homeobox protein OTX1 [K09326]
* HESX1 (129032470): homeobox protein expressed in ES cells 1 [K09354]
* 129009589: POU domain transcription factor, class 5 [K09367]
* POU5F1 (129037941): POU domain transcription factor, class 5 [K09367]
* POU5F1B (134737547): POU domain transcription factor, class 5 [K09367]
* ISL1 (129036757): insulin gene enhancer protein ISL-1 [K09370]
* ZFHX3 (129015290): zinc finger homeobox protein 3 [K09378]
* 129010260: homeobox protein Nanog [K10164]
* NANOG (129010314): homeobox protein Nanog [K10164]
* TBX3 (129010448): T-box protein 3 [K10177]
* RIF1 (129032023): (RefSeq) telomere-associated protein RIF1 isoform X1 [K11138]
* JAK1 (129034648): (RefSeq) tyrosine-protein kinase JAK1 isoform X1 [K11217; EC 2.7.10.2]
* JAK3 (129020970): (RefSeq) tyrosine-protein kinase JAK3 [K11218; EC 2.7.10.2]
* KAT6A (129043116): (RefSeq) histone acetyltransferase KAT6A isoform X2 [K11305; EC 2.3.1.48]
* SETDB1 (129029750): (RefSeq) histone-lysine N-methyltransferase SETDB1 isoform X3 [K11421; EC 2.1.1.366]
* BMI1 (129006853): polycomb group RING finger protein 4 [K11459]
* PCGF6 (129006383): polycomb group RING finger protein 6 [K11470]
* JARID2 (129038344): protein Jumonji [K11478]
* PCGF1 (129030641): polycomb group RING finger protein 1 [K11487]
* PCGF3 (129013172): polycomb group RING finger protein 3 [K11488]
* PCGF5 (129045237): polycomb group RING finger protein 5 [K11489]
* ACVR1B (129010197): (RefSeq) activin receptor type-1B isoform X1 [K13567; EC 2.7.11.30]
* ACVR1C (129031930): (RefSeq) activin receptor type-1C [K13568; EC 2.7.11.30]
* BMPR1B (129034823): (RefSeq) bone morphogenetic protein receptor type-1B isoform X2 [K13578; EC 2.7.11.30]
* ACVR2B (129032706): (RefSeq) activin receptor type-2B isoform X1 [K13596; EC 2.7.11.30]
* SMARCAD1 (129034949): SWI/SNF-related matrix-associated actin-dependent regulator of chromatin subfamily A containing DEAD/H box 1 [K14439; EC 5.6.2.-]
* MEIS1 (129030353): homeobox protein Meis1 [K15613]
* SMAD5 (129036681): mothers against decapentaplegic homolog 5 [K16790]
* SMAD9 (129011464): mothers against decapentaplegic homolog 9 [K16791]
* SOX2 (129033146): transcription factor SOX2 (SOX group B) [K16796]
* ID2 (129029948): DNA-binding protein inhibitor ID2 [K17693]
* ID3 (129043800): DNA-binding protein inhibitor ID3 [K17694]
* ID4 (129039176): DNA-binding protein inhibitor ID4 [K17695]
* KLF4 (129044195): krueppel-like factor 4 [K17846]
* MYF5 (129010546): myogenic factor 5 [K18484]
* ZIC3 (129024739): zinc finger protein ZIC 3 [K18487]
* DLX5 (129041413): homeobox protein DLX5 [K18489]
* ESX1 (129024615): homeobox protein ESX1 [K18491]
* LHX5 (129010065): LIM homeobox protein 5 [K18493]
* FGF2 (129035002): (RefSeq) fibroblast growth factor 2 [K18497]
* DUSP9 (129025320): (RefSeq) dual specificity protein phosphatase 9 [K18498; EC 3.1.3.16, 3.1.3.48]
* SKIL (129033550): Ski-like protein [K18499]
* INHBB (129031938): (RefSeq) inhibin beta B chain [K22687]
* INHBC (129010957): (RefSeq) inhibin beta C chain [K22688]
* INHBE (129010949): (RefSeq) inhibin beta E chain [K22689]
* SMAD3 (129014116): mothers against decapentaplegic homolog 3 [K23605]
